Carbon fixation in photosynthetic organisms - Methylocystis parvus
KEGG pathway mpar00710
Organism: Methylocystis parvus (Prokaryotes > Bacteria > Alphaproteobacteria > Methylocystis)
Derived from the reference map by orthology, which does not show that the pathway is active here.
Only part of this genome's gene assignments is listed here.
Class: Metabolism > Energy metabolism

## CAM (Crassulacean acid metabolism), dark (module M00168, complete in this genome)
(1) Phosphoenolpyruvate + CO2 => Oxaloacetate. Orthophosphate + Oxaloacetate <=> H2O + Phosphoenolpyruvate + CO2 (R00345, EC 4.1.1.31). Catalysed by phosphoenolpyruvate carboxylase: F7D14_03445, F7D14_09170.
(2) Oxaloacetate => (S)-Malate. (S)-Malate + NAD+ <=> Oxaloacetate + NADH + H+ (R00342, EC 1.1.1.37). Catalysed by malate dehydrogenase: mdh (F7D14_12090).

## CAM (Crassulacean acid metabolism), light (module M00169, complete in this genome)
(1) (S)-Malate <=> Pyruvate + CO2. (S)-Malate + NADP+ <=> Pyruvate + CO2 + NADPH + H+ (R00216, EC 1.1.1.40). Catalysed by malate dehydrogenase (oxaloacetate-decarboxylating)(NADP+): F7D14_06185.
(2) Pyruvate => Phosphoenolpyruvate. ATP + Pyruvate + Orthophosphate <=> AMP + Phosphoenolpyruvate + Diphosphate (R00206, EC 2.7.9.1). Catalysed by pyruvate, orthophosphate dikinase: F7D14_01005.

## Reductive pentose phosphate cycle (Calvin cycle) (module M00165, partly present)
(1) CO2 + D-Ribulose 1,5-bisphosphate => 3-Phospho-D-glycerate. Reaction R00024.
(2) 3-Phospho-D-glycerate => 3-Phospho-D-glyceroyl phosphate. ATP + 3-Phospho-D-glycerate <=> ADP + 3-Phospho-D-glyceroyl phosphate (R01512, EC 2.7.2.3). Catalysed by phosphoglycerate kinase: F7D14_04700.
(3) 3-Phospho-D-glyceroyl phosphate => D-Glyceraldehyde 3-phosphate. D-Glyceraldehyde 3-phosphate + Orthophosphate + NAD+ <=> 3-Phospho-D-glyceroyl phosphate + NADH + H+ (R01061, EC 1.2.1.12). Catalysed by glyceraldehyde 3-phosphate dehydrogenase (phosphorylating): gap (F7D14_04690).
(4) D-Glyceraldehyde 3-phosphate <=> Glycerone phosphate (R01015, EC 5.3.1.1). Catalysed by triosephosphate isomerase (TIM): F7D14_16775.
(5) D-Glyceraldehyde 3-phosphate + Glycerone phosphate => D-Fructose 1,6-bisphosphate. D-Fructose 1,6-bisphosphate <=> Glycerone phosphate + D-Glyceraldehyde 3-phosphate (R01068, EC 4.1.2.13). Catalysed by fructose-bisphosphate aldolase, class II: F7D14_04180.
(6) D-Fructose 1,6-bisphosphate => D-Fructose 6-phosphate. D-Fructose 1,6-bisphosphate + H2O <=> D-Fructose 6-phosphate + Orthophosphate (R00762, EC 3.1.3.11). Catalysed by fructose-1,6-bisphosphatase II / sedoheptulose-1,7-bisphosphatase: glpX (F7D14_14780).
(7) D-Fructose 6-phosphate + D-Glyceraldehyde 3-phosphate <=> D-Erythrose 4-phosphate + D-Xylulose 5-phosphate (R01067, EC 2.2.1.1). Catalysed by transketolase: tkt (F7D14_04170).
(8) D-Erythrose 4-phosphate + Glycerone phosphate => Sedoheptulose 1,7-bisphosphate. Sedoheptulose 1,7-bisphosphate <=> Glycerone phosphate + D-Erythrose 4-phosphate (R01829, EC 4.1.2.13). Catalysed by fructose-bisphosphate aldolase, class II: F7D14_04180.
(9) From the product of step 7: D-Erythrose 4-phosphate + D-Fructose 6-phosphate => Sedoheptulose 7-phosphate + D-Glyceraldehyde 3-phosphate. Reaction R08575.
(10) From the product of step 8: Sedoheptulose 1,7-bisphosphate => Sedoheptulose 7-phosphate. Sedoheptulose 1,7-bisphosphate + H2O <=> Sedoheptulose 7-phosphate + Orthophosphate (R01845, EC 3.1.3.11, 3.1.3.37). Catalysed by fructose-1,6-bisphosphatase II / sedoheptulose-1,7-bisphosphatase: glpX.
(11) Sedoheptulose 7-phosphate + D-Glyceraldehyde 3-phosphate <=> D-Ribose 5-phosphate + D-Xylulose 5-phosphate (R01641, EC 2.2.1.1). Catalysed by transketolase: tkt.
(12) D-Ribose 5-phosphate <=> D-Ribulose 5-phosphate (R01056, EC 5.3.1.6). Catalysed by ribose 5-phosphate isomerase A: rpiA (F7D14_10325).
(13) From the product of step 11: D-Xylulose 5-phosphate => D-Ribulose 5-phosphate. D-Ribulose 5-phosphate <=> D-Xylulose 5-phosphate (R01529, EC 5.1.3.1). Catalysed by ribulose-phosphate 3-epimerase: F7D14_04205.
(14) D-Ribulose 5-phosphate => D-Ribulose 1,5-bisphosphate. ATP + D-Ribulose 5-phosphate <=> ADP + D-Ribulose 1,5-bisphosphate (R01523, EC 2.7.1.19). Catalysed by phosphoribulokinase: F7D14_04165.

## Further reactions
Oxaloacetate => Phosphoenolpyruvate. ATP + Oxaloacetate <=> ADP + Phosphoenolpyruvate + CO2 (R00341, EC 4.1.1.49). Catalysed by phosphoenolpyruvate carboxykinase (ATP): F7D14_01830.

## Modules complete in this genome
CAM (Crassulacean acid metabolism), dark (M00168)
CAM (Crassulacean acid metabolism), light (M00169)
